Ikzf1
Organism: Rattus norvegicus (translated from human by orthology)
Identifier: A0A0G2JVD9

Regulation collected from pathway and interaction resources:
A0A8I6APV5 activates Ikzf1 [HPRD, SPIKE, Wang; PMID 9560339, 16189514]
Ppp1ca (Serine/threonine-protein phosphatase PP1-alpha catalytic subunit) activates Ikzf1 [DEPOD, SIGNOR; PMID 19282287, 21750978]
Ppp1cb (Serine/threonine-protein phosphatase PP1-beta catalytic subunit) activates Ikzf1 [DEPOD, SIGNOR; PMID 19282287, 21750978]
Ppp1cc (Serine/threonine-protein phosphatase PP1-gamma catalytic subunit) activates Ikzf1 [DEPOD, SIGNOR; PMID 19282287, 21750978]
A6J6S3 activates Ikzf1 [PhosphoSite, SIGNOR, iPTMnet; PMID 23071339]
Btk activates Ikzf1 [InnateDB, PhosphoSite, REACH, RLIMS-P, SIGNOR, Sparser, iPTMnet; PMID 23977012]
Csnk2a1 (Casein kinase II subunit alpha) inhibits Ikzf1 [SIGNOR, iPTMnet; PMID 21750978]
Csnk2b (Casein kinase II subunit beta) inhibits Ikzf1 [SIGNOR, iPTMnet; PMID 21750978]
Myc (Myc proto-oncogene protein) inhibits Ikzf1 [SPIKE; PMID 17093053]
Signalling regulators without a cited paper, each activates Ikzf1: A6JXQ0, Abl1 [Wang]
A0A0G2JXN7 induces transcription of Ikzf1 [ARACNe-GTEx, ExTRI, NTNU.Curated, ReMap, DoRothEA confidence C; PMID 22535200]
A0A8I6AJP7 induces transcription of Ikzf1 [ExTRI, NTNU.Curated; PMID 22535200]
Foxp3 regulates transcription of Ikzf1 [HTRIdb; PMID 20554955]
Irf5 represses transcription of Ikzf1 [ExTRI, NTNU.Curated; PMID 22535200]
Binding partners, no direction known: A6HWW7 [HINT, Lit-BM-17; PMID 10978333, 30217970, 33961781]; A6J406 [HuRI, IntAct; PMID 25416956]; A6JIJ3 [HuRI, InnateDB; PMID 25416956]; A6KHC9 [HPRD, SPIKE; PMID 10357820, 16189514]; Ap2m1 [HPRD, SPIKE; PMID 16189514, 16713569]; Atosb [HuRI, IntAct; PMID 21516116, 25416956, 29892012, 31515488]; C5h1orf174 [HuRI, IntAct; PMID 25416956, 31515488]; Chd3 [HINT, HPRD, Lit-BM-17; PMID 10204490, 33961781]; Crbn [BioGRID, HINT; PMID 27329811, 24292623, 26183205, 27338790, 30385546, 33288957, 33470442, 36378961, 38484051]; Ctbp1 [HINT, HPRD, IntAct, LMPID, Lit-BM-17, SPIKE; PMID 10766745, 24722188, 27107012, 21900206, 16713569]; Hdac1 [HPRD, SPIKE; PMID 10357820, 16189514]; Ikzf4 [BioGRID, HINT, HPRD, Lit-BM-17; PMID 10218586, 10978333, 33961781]; Mcrs1 [HINT, HuRI, IntAct; PMID 33961781, 25416956]; Mta1 [HINT, IntAct; PMID 33961781, 25416956]; Nme7 [HuRI, IntAct; PMID 27107012, 32296183]; Rbbp8 [HPRD, SPIKE; PMID 11959865, 16189514]; Rffl [HINT, IntAct; PMID 25910212, 21516116, 25416956, 31515488]; Tbp [HPRD, SPIKE; PMID 11959865, 16713569]; Ube2i [HINT, HPRD, SPIKE; PMID 30217970, 16189514, 16713569]; Wtap [HINT, HuRI, IntAct; PMID 33961781, 25416956, 32296183]